Protein glycosylation in Pipistrellus kuhlii

Class: Protein modification. Proteins placed by automatic annotation (unreviewed entries).

Member: alpha-1,3-mannosyl-glycoprotein 2-beta-N-acetylglucosaminyltransferase (EC 2.4.1.101). Genes: mPipKuh1_011506 (A0A7J7UA40), mPipKuh1_013859 (A0A7J8AB75)
  N(4)-(alpha-D-Man-(1->3)-[alpha-D-Man-(1->3)-[alpha-D-Man-(1->6)]-alpha-D-Man-(1->6)]-beta-D-Man-(1->4)-beta-D-GlcNAc-(1->4)-beta-D-GlcNAc)-L-asparaginyl-[protein] (N-glucan mannose isomer 5A1,2) + UDP-N-acetyl-alpha-D-glucosamine = N(4)-{beta-D-GlcNAc-(1->2)-alpha-D-Man-(1->3)-[alpha-D-Man-(1->3)-[alpha-D-Man-(1->6)]-alpha-D-Man-(1->6)]-beta-D-Man-(1->4)-beta-D-GlcNAc-(1->4)-beta-D-GlcNAc}-L-asparaginyl-[protein] + UDP + H(+) [RHEA:11456]
Member: alpha-1,6-mannosyl-glycoprotein 2-beta-N-acetylglucosaminyltransferase (EC 2.4.1.143). Genes: mPipKuh1_011507 (A0A7J8B2E6)
  an N(4)-{beta-D-GlcNAc-(1->2)-alpha-D-Man-(1->3)-[alpha-D-Man-(1->6)]-beta-D-Man-(1->4)-beta-D-GlcNAc-(1->4)-beta-D-GlcNAc}-L-asparaginyl-[protein] + UDP-N-acetyl-alpha-D-glucosamine = N(4)-{beta-D-GlcNAc-(1->2)-alpha-D-Man-(1->3)-[beta-D-GlcNAc-(1->2)-alpha-D-Man-(1->6)]-beta-D-Man-(1->4)-beta-D-GlcNAc-(1->4)-beta-D-GlcNAc}-L-asparaginyl-[protein] + UDP + H(+) [RHEA:12941]
Member: glycoprotein 6-alpha-L-fucosyltransferase (EC 2.4.1.68). Genes: mPipKuh1_005290 (A0A7J8AZN3)
  N(4)-{beta-D-GlcNAc-(1->2)-alpha-D-Man-(1->3)-[beta-D-GlcNAc-(1->2)-alpha-D-Man-(1->6)]-beta-D-Man-(1->4)-beta-D-GlcNAc-(1->4)-beta-D-GlcNAc}-L-asparaginyl-[protein] + GDP-beta-L-fucose = an N(4)-{beta-D-GlcNAc-(1->2)-alpha-D-Man-(1->3)-[beta-D-GlcNAc-(1->2)-alpha-D-Man-(1->6)]-beta-D-Man-(1->4)-beta-D-GlcNAc-(1->4)-[alpha-L-Fuc-(1->6)]-beta-D-GlcNAc}-L-asparaginyl-[protein] + GDP + H(+) [RHEA:12985]
Member: UDP-N-acetylglucosamine--dolichyl-phosphate N-acetylglucosaminephosphotransferase (EC 2.7.8.15). Genes: mPipKuh1_004017 (A0A7J7RFV3)
  a di-trans,poly-cis-dolichyl phosphate + UDP-N-acetyl-alpha-D-glucosamine = an N-acetyl-alpha-D-glucosaminyl-diphospho-di-trans,poly-cis-dolichol + UMP [RHEA:13289]
Member: dolichyldiphosphatase (EC 3.6.1.43). Genes: mPipKuh1_004012 (A0A7J7S495)
  a di-trans,poly-cis-dolichyl diphosphate + H2O = a di-trans,poly-cis-dolichyl phosphate + phosphate + H(+) [RHEA:14385]
Member: xylosylprotein 4-beta-galactosyltransferase (EC 2.4.1.133). Genes: mPipKuh1_001320 (A0A7J7X934)
  3-O-(beta-D-xylosyl)-L-seryl-[protein] + UDP-alpha-D-galactose = 3-O-(beta-D-galactosyl-(1->4)-beta-D-xylosyl)-L-seryl-[protein] + UDP + H(+) [RHEA:15297]
Member: N-acetylgalactosaminide beta-1,3-galactosyltransferase (EC 2.4.1.122). Genes: mPipKuh1_001732 (A0A7J7WKS0)
  an N-acetyl-alpha-D-galactosaminyl derivative + UDP-alpha-D-galactose = a beta-D-galactosyl-(1->3)-N-acetyl-alpha-D-galactosaminyl derivative + UDP + H(+) [RHEA:15621]
  a 3-O-[N-acetyl-alpha-D-galactosaminyl]-L-threonyl-[protein] + UDP-alpha-D-galactose = a 3-O-[beta-D-galactosyl-(1->3)-N-acetyl-alpha-D-galactosaminyl]-L-threonyl-[protein] + UDP + H(+) [RHEA:56196]
  a 3-O-[N-acetyl-alpha-D-galactosaminyl]-L-seryl-[protein] + UDP-alpha-D-galactose = a 3-O-[beta-D-galactosyl-(1->3)-N-acetyl-alpha-D-galactosaminyl]-L-seryl-[protein] + UDP + H(+) [RHEA:56200]
Member: alpha-1,6-mannosyl-glycoprotein 6-beta-N-acetylglucosaminyltransferase (EC 2.4.1.155). Genes: mPipKuh1_011514 (A0A7J7SF49), mPipKuh1_011515 (A0A7J7XVP6)
  N(4)-{beta-D-GlcNAc-(1->2)-[beta-D-GlcNAc-(1->4)]-alpha-D-Man-(1->3)-[beta-D-GlcNAc-(1->2)-alpha-D-Man-(1->6)]-beta-D-Man-(1->4)-beta-D-GlcNAc-(1->4)-beta-D-GlcNAc}-L-asparaginyl-[protein] + UDP-N-acetyl-alpha-D-glucosamine = N(4)-{beta-D-GlcNAc-(1->2)-[beta-D-GlcNAc-(1->4)]-alpha-D-Man-(1->3)-[beta-D-GlcNAc-(1->2)-[beta-D-GlcNAc-(1->6)]-alpha-D-Man-(1->6)]-beta-D-Man-(1->4)-beta-D-GlcNAc-(1->4)-beta-D-GlcNAc}-L-asparaginyl-[protein] + UDP + H(+) [RHEA:16921]
Member: dolichyl-phosphate-mannose--protein mannosyltransferase (EC 2.4.1.109). Genes: mPipKuh1_013863 (A0A7J7RLX9)
  a di-trans,poly-cis-dolichyl beta-D-mannosyl phosphate + L-seryl-[protein] = 3-O-(alpha-D-mannosyl)-L-seryl-[protein] + a di-trans,poly-cis-dolichyl phosphate + H(+) [RHEA:17377]
  a di-trans,poly-cis-dolichyl beta-D-mannosyl phosphate + L-threonyl-[protein] = 3-O-(alpha-D-mannosyl)-L-threonyl-[protein] + a di-trans,poly-cis-dolichyl phosphate + H(+) [RHEA:53396]
Member: N-acetyllactosamine synthase (EC 2.4.1.90); beta-N-acetylglucosaminylglycopeptide beta-1,4-galactosyltransferase (EC 2.4.1.38). Genes: mPipKuh1_001317 (A0A7J8A4U0)
  N-acetyl-D-glucosamine + UDP-alpha-D-galactose = beta-D-galactosyl-(1->4)-N-acetyl-D-glucosamine + UDP + H(+) [RHEA:17745]
  an N-acetyl-beta-D-glucosaminyl derivative + UDP-alpha-D-galactose = a beta-D-galactosyl-(1->4)-N-acetyl-beta-D-glucosaminyl derivative + UDP + H(+) [RHEA:22932]
  a neolactoside IV(3)-beta-GlcNAc-nLc4Cer + UDP-alpha-D-galactose = a neolactoside nLc6Cer + UDP + H(+) [RHEA:62548]
  a beta-D-glucosylceramide + UDP-alpha-D-galactose = a beta-D-galactosyl-(1->4)-beta-D-glucosyl-(1<->1)-ceramide + UDP + H(+) [RHEA:62552]
Member: N-acetyllactosamine synthase (EC 2.4.1.90); beta-N-acetylglucosaminylglycopeptide beta-1,4-galactosyltransferase (EC 2.4.1.38). Genes: mPipKuh1_001314 (A0A7J7W2P5), mPipKuh1_001315 (A0A7J8A3X4), mPipKuh1_001317 (A0A7J8A4E2)
  N-acetyl-D-glucosamine + UDP-alpha-D-galactose = beta-D-galactosyl-(1->4)-N-acetyl-D-glucosamine + UDP + H(+) [RHEA:17745]
  an N-acetyl-beta-D-glucosaminyl derivative + UDP-alpha-D-galactose = a beta-D-galactosyl-(1->4)-N-acetyl-beta-D-glucosaminyl derivative + UDP + H(+) [RHEA:22932]
  a beta-D-glucosylceramide + UDP-alpha-D-galactose = a beta-D-galactosyl-(1->4)-beta-D-glucosyl-(1<->1)-ceramide + UDP + H(+) [RHEA:62552]
  a neolactoside IV(3)-beta-GlcNAc-nLc4Cer + UDP-alpha-D-galactose = a neolactoside nLc6Cer + UDP + H(+) [RHEA:62548]
Member: N-acetyllactosamine synthase (EC 2.4.1.90); neolactotriaosylceramide beta-1,4-galactosyltransferase (EC 2.4.1.275); beta-N-acetylglucosaminylglycopeptide beta-1,4-galactosyltransferase (EC 2.4.1.38). Genes: mPipKuh1_001316 (A0A7J7QX30)
  N-acetyl-D-glucosamine + UDP-alpha-D-galactose = beta-D-galactosyl-(1->4)-N-acetyl-D-glucosamine + UDP + H(+) [RHEA:17745]
  a beta-D-GlcNAc-(1->3)-beta-D-Gal-(1->4)-beta-D-Glc-(1<->1)-Cer(d18:1(4E)) + UDP-alpha-D-galactose = a neolactoside nLc4Cer(d18:1(4E)) + UDP + H(+) [RHEA:31499]
  an N-acetyl-beta-D-glucosaminyl derivative + UDP-alpha-D-galactose = a beta-D-galactosyl-(1->4)-N-acetyl-beta-D-glucosaminyl derivative + UDP + H(+) [RHEA:22932]
  a beta-D-glucosylceramide + UDP-alpha-D-galactose = a beta-D-galactosyl-(1->4)-beta-D-glucosyl-(1<->1)-ceramide + UDP + H(+) [RHEA:62552]
  a neolactoside IV(3)-beta-GlcNAc-nLc4Cer + UDP-alpha-D-galactose = a neolactoside nLc6Cer + UDP + H(+) [RHEA:62548]
Member: N-acetylglucosaminyl-proteoglycan 4-beta-glucuronosyltransferase (EC 2.4.1.225). Genes: mPipKuh1_004641 (A0A7J7VMB2)
  3-O-{alpha-D-GlcNAc-[(1->4)-beta-D-GlcA-(1->4)-alpha-D-GlcNAc](n)-(1->4)-beta-D-GlcA-(1->3)-beta-D-Gal-(1->3)-beta-D-Gal-(1->4)-beta-D-Xyl}-L-seryl-[protein] + UDP-alpha-D-glucuronate = 3-O-{[(1->4)-beta-D-GlcA-(1->4)-alpha-D-GlcNAc](n+1)-(1->4)-beta-D-GlcA-(1->3)-beta-D-Gal-(1->3)-beta-D-Gal-(1->4)-beta-D-Xyl}-L-seryl-[protein] + UDP + H(+) [RHEA:20908]
Member: dolichyl-phosphate beta-D-mannosyltransferase (EC 2.4.1.83). Genes: mPipKuh1_004033 (A0A7J7Y844)
  a di-trans,poly-cis-dolichyl phosphate + GDP-alpha-D-mannose = a di-trans,poly-cis-dolichyl beta-D-mannosyl phosphate + GDP [RHEA:21184]
Member: dolichyl-diphosphooligosaccharide--protein glycotransferase (EC 2.4.99.18). Genes: mPipKuh1_016839 (A0A7J7UHC3), mPipKuh1_016840 (A0A7J7WER5)
  a di-trans,poly-cis-dolichyl diphosphooligosaccharide + L-asparaginyl-[protein] = N(4)-(oligosaccharide-(1->4)-N-acetyl-beta-D-glucosaminyl-(1->4)-N-acetyl-beta-D-glucosaminyl)-L-asparaginyl-[protein] + a di-trans,poly-cis-dolichyl diphosphate + H(+) [RHEA:22980]
Member: galactosylgalactosylxylosylprotein 3-beta-glucuronosyltransferase (EC 2.4.1.135). Genes: mPipKuh1_001299 (A0A7J7RTD1), mPipKuh1_001297 (A0A7J7UFC4), mPipKuh1_001298 (A0A7J7YKY2)
  3-O-(beta-D-galactosyl-(1->3)-beta-D-galactosyl-(1->4)-beta-D-xylosyl)-L-seryl-[protein] + UDP-alpha-D-glucuronate = 3-O-(beta-D-GlcA-(1->3)-beta-D-Gal-(1->3)-beta-D-Gal-(1->4)-beta-D-Xyl)-L-seryl-[protein] + UDP + H(+) [RHEA:24168]
Member: GDP-Man:Man2GlcNAc2-PP-dolichol alpha-1,6-mannosyltransferase (EC 2.4.1.257); GDP-Man:Man1GlcNAc2-PP-dolichol alpha-1,3-mannosyltransferase (EC 2.4.1.132). Genes: mPipKuh1_000578 (A0A7J7W2I7)
  an alpha-D-Man-(1->3)-beta-D-Man-(1->4)-beta-D-GlcNAc-(1->4)-alpha-D-GlcNAc-diphospho-di-trans,poly-cis-dolichol + GDP-alpha-D-mannose = an alpha-D-Man-(1->3)-[alpha-D-Man-(1->6)]-beta-D-Man-(1->4)-beta-D-GlcNAc-(1->4)-alpha-D-GlcNAc-diphospho-di-trans,poly-cis-dolichol + GDP + H(+) [RHEA:29519]
  a beta-D-Man-(1->4)-beta-D-GlcNAc-(1->4)-alpha-D-GlcNAc-diphospho-di-trans,poly-cis-dolichol + GDP-alpha-D-mannose = an alpha-D-Man-(1->3)-beta-D-Man-(1->4)-beta-D-GlcNAc-(1->4)-alpha-D-GlcNAc-diphospho-di-trans,poly-cis-dolichol + GDP + H(+) [RHEA:29515]
  a beta-D-Man-(1->4)-beta-D-GlcNAc-(1->4)-alpha-D-GlcNAc-diphospho-di-trans,poly-cis-dolichol + GDP-alpha-D-mannose = an alpha-D-Man-(1->6)-beta-D-Man-(1->4)-beta-D-GlcNAc-(1->4)-alpha-D-GlcNAc-diphospho-di-trans,poly-cis-dolichol + GDP + H(+) [RHEA:79023]
  an alpha-D-Man-(1->6)-beta-D-Man-(1->4)-beta-D-GlcNAc-(1->4)-alpha-D-GlcNAc-diphospho-di-trans,poly-cis-dolichol + GDP-alpha-D-mannose = an alpha-D-Man-(1->3)-[alpha-D-Man-(1->6)]-beta-D-Man-(1->4)-beta-D-GlcNAc-(1->4)-alpha-D-GlcNAc-diphospho-di-trans,poly-cis-dolichol + GDP + H(+) [RHEA:79027]
Member: GDP-Man:Man3GlcNAc2-PP-dolichol alpha-1,2-mannosyltransferase (EC 2.4.1.131). Genes: mPipKuh1_000573 (A0A7J7ZFF1)
  an alpha-D-Man-(1->3)-[alpha-D-Man-(1->6)]-beta-D-Man-(1->4)-beta-D-GlcNAc-(1->4)-alpha-D-GlcNAc-diphospho-di-trans,poly-cis-dolichol + 2 GDP-alpha-D-mannose = an alpha-D-Man-(1->2)-alpha-D-Man-(1->2)-alpha-D-Man-(1->3)-[alpha-D-Man-(1->6)]-beta-D-Man-(1->4)-beta-D-GlcNAc-(1->4)-alpha-D-GlcNAc-diphospho-di-trans,poly-cis-dolichol + 2 GDP + 2 H(+) [RHEA:29523]
Member: dolichyl-P-Man:Man5GlcNAc2-PP-dolichol alpha-1,3-mannosyltransferase (EC 2.4.1.258). Genes: mPipKuh1_000579 (A0A7J8A449)
  an alpha-D-Man-(1->2)-alpha-D-Man-(1->2)-alpha-D-Man-(1->3)-[alpha-D-Man-(1->6)]-beta-D-Man-(1->4)-beta-D-GlcNAc-(1->4)-alpha-D-GlcNAc-diphospho-di-trans,poly-cis-dolichol + a di-trans,poly-cis-dolichyl beta-D-mannosyl phosphate = an alpha-D-Man-(1->2)-alpha-D-Man-(1->2)-alpha-D-Man-(1->3)-[alpha-D-Man-(1->3)-alpha-D-Man-(1->6)]-beta-D-Man-(1->4)-beta-D-GlcNAc-(1->4)-alpha-D-GlcNAc-diphospho-di-trans,poly-cis-dolichol + a di-trans,poly-cis-dolichyl phosphate + H(+) [RHEA:29527]
Member: dolichyl-P-Man:Man7GlcNAc2-PP-dolichol alpha-1,6-mannosyltransferase (EC 2.4.1.260). Genes: mPipKuh1_000574 (A0A7J7R397)
  an alpha-D-Man-(1->2)-alpha-D-Man-(1->2)-alpha-D-Man-(1->3)-[alpha-D-Man-(1->2)-alpha-D-Man-(1->3)-alpha-D-Man-(1->6)]-beta-D-Man-(1->4)-beta-D-GlcNAc-(1->4)-alpha-D-GlcNAc-diphospho-di-trans,poly-cis-dolichol + a di-trans,poly-cis-dolichyl beta-D-mannosyl phosphate = an alpha-D-Man-(1->2)-alpha-D-Man-(1->2)-alpha-D-Man-(1->3)-[alpha-D-Man-(1->2)-alpha-D-Man-(1->3)-[alpha-D-Man-(1->6)]-alpha-D-Man-(1->6)]-beta-D-Man-(1->4)-beta-D-GlcNAc-(1->4)-alpha-D-GlcNAc-diphospho-di-trans,poly-cis-dolichol + a di-trans,poly-cis-dolichyl phosphate + H(+) [RHEA:29535]
Member: dolichyl-P-Glc:Man9GlcNAc2-PP-dolichol alpha-1,3-glucosyltransferase (EC 2.4.1.267). Genes: mPipKuh1_000581 (A0A7J8A3U4)
  an alpha-D-Man-(1->2)-alpha-D-Man-(1->2)-alpha-D-Man-(1->3)-[alpha-D-Man-(1->2)-alpha-D-Man-(1->3)-[alpha-D-Man-(1->2)-alpha-D-Man-(1->6)]-alpha-D-Man-(1->6)]-beta-D-Man-(1->4)-beta-D-GlcNAc-(1->4)-alpha-D-GlcNAc-diphospho-di-trans,poly-cis-dolichol + a di-trans,poly-cis-dolichyl beta-D-glucosyl phosphate = an alpha-D-Glc-(1->3)-alpha-D-Man-(1->2)-alpha-D-Man-(1->2)-alpha-D-Man-(1->3)-[alpha-D-Man-(1->2)-alpha-D-Man-(1->3)-[alpha-D-Man-(1->2)-alpha-D-Man-(1->6)]-alpha-D-Man-(1->6)]-beta-D-Man-(1->4)-beta-D-GlcNAc-(1->4)-alpha-D-GlcNAc-diphospho-di-trans,poly-cis-dolichol + a di-trans,poly-cis-dolichyl phosphate + H(+) [RHEA:30635]
Member: glucosylceramide beta-1,4-galactosyltransferase (EC 2.4.1.274). Genes: mPipKuh1_001319 (A0A7J7Y7D4), mPipKuh1_001318 (A0A7J7Y7I4)
  a beta-D-glucosyl-(1<->1')-N-acylsphing-4-enine + UDP-alpha-D-galactose = a beta-D-Gal-(1->4)-beta-D-Glc-(1<->1)-Cer(d18:1(4E)) + UDP + H(+) [RHEA:31495]
Member: protein O-mannose beta-1,4-N-acetylglucosaminyltransferase (EC 2.4.1.312). Genes: mPipKuh1_013860 (A0A7J7WE41)
  3-O-(alpha-D-mannosyl)-L-threonyl-[protein] + UDP-N-acetyl-alpha-D-glucosamine = 3-O-(N-acetyl-beta-D-glucosaminyl-(1->4)-alpha-D-mannosyl)-L-threonyl-[protein] + UDP + H(+) [RHEA:37663]
Member. Genes: mPipKuh1_001321 (A0A7J7RZF5)
  3-O-[beta-D-Xyl-(1->4)-Rib-ol-P-Rib-ol-P-3-beta-D-GalNAc-(1->3)-beta-D-GlcNAc-(1->4)-(O-6-P-alpha-D-Man)]-Thr-[protein] + UDP-alpha-D-glucuronate = 3-O-[beta-D-GlcA-(1->3)-beta-D-Xyl-(1->4)-Rib-ol-P-Rib-ol-P-3-beta-D-GalNAc-(1->3)-beta-D-GlcNAc-(1->4)-(O-6-P-alpha-D-Man)]-Thr-[protein] + UDP + H(+) [RHEA:46860]
Member: type 2 galactoside alpha-(1,2)-fucosyltransferase (EC 2.4.1.344); type 1 galactoside alpha-(1,2)-fucosyltransferase (EC 2.4.1.69). Genes: mPipKuh1_005287 (A0A7J7RCB2)
  a ganglioside GM1 + GDP-beta-L-fucose = a ganglioside Fuc-GM1 + GDP + H(+) [RHEA:48292]
  a beta-D-galactosyl-(1->4)-N-acetyl-beta-D-glucosaminyl derivative + GDP-beta-L-fucose = an alpha-L-Fuc-(1->2)-beta-D-Gal-(1->4)-beta-D-GlcNAc derivative + GDP + H(+) [RHEA:50668]
  a ganglioside GA1 + GDP-beta-L-fucose = a ganglioside Fuc-GA1 + GDP + H(+) [RHEA:48320]
  a beta-D-Gal-(1->3)-beta-D-GlcNAc-(1->3)-beta-D-Gal-(1->4)-beta-D-Glc-(1<->1')-Cer(d18:1(4E)) + GDP-beta-L-fucose = alpha-L-fucosyl-(1->2)- beta-D-galactosyl-(1->3)-N-acetyl-beta-D-glucosaminyl-(1->3)-beta-D-galactosyl-(1->4)-beta-D-glucosyl-(1<->1')-N-acylsphing-4-enine + GDP + H(+) [RHEA:32175]
  beta-D-galactosyl-(1->3)-N-acetyl-D-galactosamine + GDP-beta-L-fucose = alpha-L-fucosyl-(1->2)-beta-D-galactosyl-(1->3)-N-acetyl-D-galactosamine + GDP + H(+) [RHEA:62964]
  a neolactoside nLc4Cer(d18:1(4E)) + GDP-beta-L-fucose = a neolactoside IV(2)-alpha-Fuc-nLc4Cer(d18:1(4E)) + GDP + H(+) [RHEA:48304]
Member: polypeptide N-acetylgalactosaminyltransferase (EC 2.4.1.41). Genes: mPipKuh1_005379 (A0A7J7QV21), mPipKuh1_005386 (A0A7J7QXV3), mPipKuh1_005370 (A0A7J7S6E4), mPipKuh1_005373 (A0A7J7VUM1), mPipKuh1_005371 (A0A7J7W2M6), mPipKuh1_005374 (A0A7J7WCM7), mPipKuh1_005388 (A0A7J7XA31), mPipKuh1_005369 (A0A7J7XA63), mPipKuh1_005380 (A0A7J7XU25), mPipKuh1_005376 (A0A7J7YWP6), mPipKuh1_005381 (A0A7J7ZHG4), mPipKuh1_005383 (A0A7J7ZI14), mPipKuh1_005375 (A0A7J8B0S7)
  L-threonyl-[protein] + UDP-N-acetyl-alpha-D-galactosamine = a 3-O-[N-acetyl-alpha-D-galactosaminyl]-L-threonyl-[protein] + UDP + H(+) [RHEA:52424]
  L-seryl-[protein] + UDP-N-acetyl-alpha-D-galactosamine = a 3-O-[N-acetyl-alpha-D-galactosaminyl]-L-seryl-[protein] + UDP + H(+) [RHEA:23956]
Member: ditrans,polycis-polyprenyl diphosphate synthase [(2E,6E)-farnesyl diphosphate specific] (EC 2.5.1.87). Genes: mPipKuh1_012712 (A0A7J7YNX3)
  n isopentenyl diphosphate + (2E,6E)-farnesyl diphosphate = a di-trans,poly-cis-polyprenyl diphosphate + n diphosphate [RHEA:53008]
Member: dolichyl-phosphate-mannose--protein mannosyltransferase (EC 2.4.1.109). Genes: mPipKuh1_013863 (A0A7J7RM42), mPipKuh1_013864 (A0A7J8B4A1)
  a di-trans,poly-cis-dolichyl beta-D-mannosyl phosphate + L-threonyl-[protein] = 3-O-(alpha-D-mannosyl)-L-threonyl-[protein] + a di-trans,poly-cis-dolichyl phosphate + H(+) [RHEA:53396]
  a di-trans,poly-cis-dolichyl beta-D-mannosyl phosphate + L-seryl-[protein] = 3-O-(alpha-D-mannosyl)-L-seryl-[protein] + a di-trans,poly-cis-dolichyl phosphate + H(+) [RHEA:17377]
Member: D-ribitol-5-phosphate cytidylyltransferase (EC 2.7.7.40). Genes: mPipKuh1_006841 (A0A7J7WLQ5)
  D-ribulose 5-phosphate + CTP + H(+) = CDP-D-ribulose + diphosphate [RHEA:53612]
  D-ribose 5-phosphate + CTP + H(+) = CDP-D-ribose + diphosphate [RHEA:53872]
  D-ribitol 5-phosphate + CTP + H(+) = CDP-L-ribitol + diphosphate [RHEA:12456]
Member: D-ribitol-5-phosphate cytidylyltransferase (EC 2.7.7.40). Genes: mPipKuh1_006841 (A0A7J7WL87)
  D-ribose 5-phosphate + CTP + H(+) = CDP-D-ribose + diphosphate [RHEA:53872]
  D-ribulose 5-phosphate + CTP + H(+) = CDP-D-ribulose + diphosphate [RHEA:53612]
  D-ribitol 5-phosphate + CTP + H(+) = CDP-L-ribitol + diphosphate [RHEA:12456]
Member. Genes: mPipKuh1_013859 (A0A7J8AA59)
  3-O-(alpha-D-mannosyl)-L-threonyl-[protein] + UDP-N-acetyl-alpha-D-glucosamine = 3-O-(N-acetyl-beta-D-glucosaminyl-(1->2)-alpha-D-mannosyl)-L-threonyl-[protein] + UDP + H(+) [RHEA:54128]
Member. Genes: mPipKuh1_005289 (A0A7J7RW89)
  an N-acetyl-alpha-neuraminyl-(2->3)-beta-D-galactosyl-(1->4)-N-acetyl-beta-D-glucosaminyl derivative + GDP-beta-L-fucose = an alpha-Neu5Ac-(2->3)-beta-D-Gal-(1->4)-[alpha-L-Fuc-(1->3)]-beta-D-GlcNAc derivative + GDP + H(+) [RHEA:56076]
Member: 4-galactosyl-N-acetylglucosaminide 3-alpha-L-fucosyltransferase (EC 2.4.1.152). Genes: mPipKuh1_005291 (A0A7J7YLV6)
  an N-acetyl-alpha-neuraminyl-(2->3)-beta-D-galactosyl-(1->4)-N-acetyl-beta-D-glucosaminyl derivative + GDP-beta-L-fucose = an alpha-Neu5Ac-(2->3)-beta-D-Gal-(1->4)-[alpha-L-Fuc-(1->3)]-beta-D-GlcNAc derivative + GDP + H(+) [RHEA:56076]
  a beta-D-galactosyl-(1->4)-N-acetyl-beta-D-glucosaminyl derivative + GDP-beta-L-fucose = a beta-D-galactosyl-(1->4)-[alpha-L-fucosyl-(1->3)]-N-acetyl-beta-D-glucosaminyl derivative + GDP + H(+) [RHEA:14257]
  an alpha-Neu5Ac-(2->3)-beta-D-Gal-(1->4)-beta-D-GlcNAc-(1->3)-beta-D-Gal-(1->4)-beta-D-GlcNAc derivative + GDP-beta-L-fucose = an alpha-Neu5Ac-(2->3)-beta-D-Gal-(1->4)-beta-D-GlcNAc-(1->3)-beta-D-Gal-(1->4)-[alpha-L-Fuc-(1->3)]-beta-D-GlcNAc derivative + GDP + H(+) [RHEA:68044]
  a neolactoside nLc4Cer + GDP-beta-L-fucose = a neolactoside III(3)-alpha-Fuc-nLc4Cer + GDP + H(+) [RHEA:48376]
  alpha-N-glycoloylneuraminosyl-(2->3)-beta-D-galactosyl-(1->4)-N-acetyl-beta-D-glucosaminyl-(1->3)-beta-D-galactosyl-(1->4)-N-acetyl-beta-D-glucosaminyl-(1->3)-beta-D-galactosyl-(1->4)-beta-D-glucosyl-(1<->1')-ceramide + GDP-beta-L-fucose = alpha-N-glycoloylneuraminosyl-(2->3)-beta-D-galactosyl-(1->4)-N-acetyl-beta-D-glucosaminyl-(1->3)-beta-D-galactosyl-(1->4)-[alpha-L-fucosyl-(1->3)]-N-acetyl-beta-D-glucosaminyl-(1->3)-beta-D-galactosyl-(1->4)-beta-D-glucosyl-(1<->1')-ceramide + GDP + H(+) [RHEA:48388]
  alpha-D-galactosyl-(1->3)-beta-D-galactosyl-(1->4)-N-acetyl-beta-D-glucosaminyl-(1->3)-beta-D-galactosyl-(1->4)-beta-D-glucosyl-(1<->1')-ceramide + GDP-beta-L-fucose = a neolactoside IV(3)-alpha-Gal,III(3)-alpha-Fuc-nLc4Cer + GDP + H(+) [RHEA:48380]
  an alpha-L-Fuc-(1->2)-beta-D-Gal-(1->4)-beta-D-GlcNAc derivative + GDP-beta-L-fucose = an alpha-L-Fuc-(1->2)-beta-D-Gal-(1->4)-[alpha-L-Fuc-(1->3)]-beta-D-GlcNAc derivative + GDP + H(+) [RHEA:77191]
  beta-D-Gal-(1->4)-beta-D-GlcNAc-(1->3)-beta-D-Gal-(1->4)-D-Glc + GDP-beta-L-fucose = beta-D-Gal-(1->4)-[alpha-L-Fuc-(1->3)]-beta-D-GlcNAc-(1->3)-beta-D-Gal-(1->4)-D-Glc + GDP + H(+) [RHEA:77187]
Member: 4-galactosyl-N-acetylglucosaminide 3-alpha-L-fucosyltransferase (EC 2.4.1.152). Genes: mPipKuh1_005288 (A0A7J7X071)
  an N-acetyl-alpha-neuraminyl-(2->3)-beta-D-galactosyl-(1->4)-N-acetyl-beta-D-glucosaminyl derivative + GDP-beta-L-fucose = an alpha-Neu5Ac-(2->3)-beta-D-Gal-(1->4)-[alpha-L-Fuc-(1->3)]-beta-D-GlcNAc derivative + GDP + H(+) [RHEA:56076]
  a beta-D-galactosyl-(1->4)-N-acetyl-beta-D-glucosaminyl derivative + GDP-beta-L-fucose = a beta-D-galactosyl-(1->4)-[alpha-L-fucosyl-(1->3)]-N-acetyl-beta-D-glucosaminyl derivative + GDP + H(+) [RHEA:14257]
  an alpha-Neu5Ac-(2->3)-beta-D-Gal-(1->4)-beta-D-GlcNAc-(1->3)-beta-D-Gal-(1->4)-beta-D-GlcNAc derivative + GDP-beta-L-fucose = an alpha-Neu5Ac-(2->3)-beta-D-Gal-(1->4)-beta-D-GlcNAc-(1->3)-beta-D-Gal-(1->4)-[alpha-L-Fuc-(1->3)]-beta-D-GlcNAc derivative + GDP + H(+) [RHEA:68044]
  an alpha-Neu5Ac-(2->3)-beta-D-Gal-(1->4)-beta-D-GlcNAc6S derivative + GDP-beta-L-fucose = an alpha-Neu5Ac-(2->3)-beta-D-Gal-(1->4)-[alpha-L-Fuc-(1->3)]-beta-D-GlcNAc6S derivative + GDP + H(+) [RHEA:62004]
Member: EGF-domain serine glucosyltransferase (EC 2.4.1.376); EGF-domain serine xylosyltransferase (EC 2.4.2.63). Genes: mPipKuh1_007098 (A0A7J7ZJX4)
  L-seryl-[EGF-like domain protein] + UDP-alpha-D-glucose = 3-O-(beta-D-glucosyl)-L-seryl-[EGF-like domain protein] + UDP + H(+) [RHEA:58116]
  L-seryl-[EGF-like domain protein] + UDP-alpha-D-xylose = 3-O-(beta-D-xylosyl)-L-seryl-[EGF-like domain protein] + UDP + H(+) [RHEA:62016]
Member. Genes: mPipKuh1_018446 (A0A7J7RM90), mPipKuh1_018447 (A0A7J7ZN52)
  N(4)-(alpha-D-Man-(1->2)-alpha-D-Man-(1->2)-alpha-D-Man-(1->3)-[alpha-D-Man-(1->2)-alpha-D-Man-(1->3)-[alpha-D-Man-(1->2)-alpha-D-Man-(1->6)]-alpha-D-Man-(1->6)]-beta-D-Man-(1->4)-beta-D-GlcNAc-(1->4)-beta-D-GlcNAc)-L-asparaginyl-[protein] (N-glucan mannose isomer 9A1,2,3B1,2,3) + UDP-alpha-D-glucose = N(4)-(alpha-D-Glc-(1->3)-alpha-D-Man-(1->2)-alpha-D-Man-(1->2)-alpha-D-Man-(1->3)-[alpha-D-Man-(1->2)-alpha-D-Man-(1->3)-[alpha-D-Man-(1->2)-alpha-D-Man-(1->6)]-alpha-D-Man-(1->6)]-beta-D-Man-(1->4)-beta-D-GlcNAc-(1->4)-beta-D-GlcNAc)-L-asparaginyl-[protein] + UDP + H(+) [RHEA:61304]
Member: EGF-domain serine xylosyltransferase (EC 2.4.2.63); EGF-domain serine glucosyltransferase (EC 2.4.1.376). Genes: mPipKuh1_007099 (A0A7J7WZZ4)
  L-seryl-[EGF-like domain protein] + UDP-alpha-D-xylose = 3-O-(beta-D-xylosyl)-L-seryl-[EGF-like domain protein] + UDP + H(+) [RHEA:62016]
  L-seryl-[EGF-like domain protein] + UDP-alpha-D-glucose = 3-O-(beta-D-glucosyl)-L-seryl-[EGF-like domain protein] + UDP + H(+) [RHEA:58116]
Member: peptide-O-fucosyltransferase (EC 2.4.1.221). Genes: mPipKuh1_005286 (A0A7J7VAV5), mPipKuh1_013804 (A0A7J7YA28), mPipKuh1_005285 (A0A7J7ZHF1)
  L-seryl-[protein] + GDP-beta-L-fucose = 3-O-(alpha-L-fucosyl)-L-seryl-[protein] + GDP + H(+) [RHEA:63644]
  L-threonyl-[protein] + GDP-beta-L-fucose = 3-O-(alpha-L-fucosyl)-L-threonyl-[protein] + GDP + H(+) [RHEA:70491]
Member: peptide-O-fucosyltransferase (EC 2.4.1.221). Genes: mPipKuh1_013804 (A0A7J7YA56), mPipKuh1_005285 (A0A7J7ZHT5)
  L-threonyl-[protein] + GDP-beta-L-fucose = 3-O-(alpha-L-fucosyl)-L-threonyl-[protein] + GDP + H(+) [RHEA:70491]
  L-seryl-[protein] + GDP-beta-L-fucose = 3-O-(alpha-L-fucosyl)-L-seryl-[protein] + GDP + H(+) [RHEA:63644]
Member: polyprenal reductase (EC 1.3.1.94); 3-oxo-5alpha-steroid 4-dehydrogenase (NADP(+)) (EC 1.3.1.22). Genes: mPipKuh1_016645 (A0A7J8B5V7)
  a di-trans,poly-cis-dolichal + NADP(+) = a di-trans,poly-cis-polyprenal + NADPH + H(+) [RHEA:80727]
  a 3-oxo-5alpha-steroid + NADP(+) = a 3-oxo-Delta(4)-steroid + NADPH + H(+) [RHEA:54384]
  17beta-hydroxy-5alpha-androstan-3-one + NADP(+) = testosterone + NADPH + H(+) [RHEA:50820]
  androst-4-ene-3,17-dione + NADPH + H(+) = 5alpha-androstan-3,17-dione + NADP(+) [RHEA:50816]
Other members. Genes: mPipKuh1_001316 (A0A7J7QXH8), mPipKuh1_004034 (A0A7J7S3Z0), mPipKuh1_012773 (A0A7J7SGB9), mPipKuh1_004035 (A0A7J7USW2), mPipKuh1_011134 (A0A7J7V669), mPipKuh1_000582 (A0A7J7WYE9), mPipKuh1_005377 (A0A7J7WZT1), mPipKuh1_007099 (A0A7J7X0P3), mPipKuh1_001320 (A0A7J7X9W1), mPipKuh1_005384 (A0A7J7XA89), mPipKuh1_005372 (A0A7J7XUA6), mPipKuh1_005382 (A0A7J7XUK9), mPipKuh1_001318 (A0A7J7Y7C4), mPipKuh1_005378 (A0A7J7Y9F6), mPipKuh1_015144 (A0A7J7YAG6), mPipKuh1_015145 (A0A7J7YAH8), mPipKuh1_005385 (A0A7J7ZHX3), mPipKuh1_017776 (A0A7J7ZMU2), mPipKuh1_018283 (A0A7J7ZN45), mPipKuh1_017774 (A0A7J7ZN73), mPipKuh1_017777 (A0A7J7ZNE7), mPipKuh1_017775 (A0A7J7ZNJ5), mPipKuh1_001317 (A0A7J8A5L5), mPipKuh1_003677 (A0A7J8A5R2), mPipKuh1_013807 (A0A7J8A9R8), mPipKuh1_003577 (A0A7J8B023), mPipKuh1_012971 (A0A7J8B345)
